Organism: Haloferax elongans ATCC BAA-1513. Proteins placed by automatic annotation (unreviewed entries).

Sub-pathway: N-formimidoyl-L-glutamate from L-histidine
Step 1 of 3: histidine ammonia-lyase (EC 4.3.1.3). Genes: C453_11981 (M0HLQ4)
  L-histidine = trans-urocanate + NH4(+) [RHEA:21232]
Step 2 of 3: urocanate hydratase (EC 4.2.1.49). Genes: hutU (C453_11996, M0HJR4)
  4-imidazolone-5-propanoate = trans-urocanate + H2O [RHEA:13101]
Step 3 of 3: imidazolonepropionase (EC 3.5.2.7). Genes: hutI (C453_11986, M0HNQ2)
  4-imidazolone-5-propanoate + H2O = N-formimidoyl-L-glutamate [RHEA:23660]

Pathway: L-histidine degradation into L-glutamate (amino-acid degradation) in Haloferax elongans ATCC BAA-1513.
